Glycine, serine and threonine metabolism - Desulfuromonas soudanensis
KEGG pathway des00260
Organism: Desulfuromonas soudanensis (Prokaryotes > Bacteria > Thermodesulfobacteriota > Desulfuromonas)
Derived from the reference map by orthology, which does not show that the pathway is active here.
Class: Metabolism > Amino acid metabolism

Serine is derived from 3-phospho-D-glycerate, an intermediate of glycolysis, and glycine is derived from serine. Threonine is an essential amino acid, which animals cannot synthesize. In bacteria and plants, threonine is derived from aspartate.

Glycine cleavage system (module M00621, complete in this genome):
1. Glycine + Lipoylprotein <=> [Protein]-S8-aminomethyldihydrolipoyllysine + CO2 (R03425, EC 1.4.4.2). Catalysed by glycine cleavage system P protein (glycine dehydrogenase) subunit 1: gcvP2 (DSOUD_2454); glycine cleavage system P protein (glycine dehydrogenase) subunit 2: gcvP1 (DSOUD_2453).
2. [Protein]-S8-aminomethyldihydrolipoyllysine + Tetrahydrofolate <=> Dihydrolipoylprotein + 5,10-Methylenetetrahydrofolate + Ammonia (R04125, EC 2.1.2.10). Catalysed by glycine cleavage system T protein (aminomethyltransferase): gcvT (DSOUD_2456).
3. Dihydrolipoylprotein => Lipoylprotein. Dihydrolipoylprotein + NAD+ <=> Lipoylprotein + NADH + H+ (R03815, EC 1.8.1.4). Catalysed by dihydrolipoyl dehydrogenase: lpdA-1 (DSOUD_2790).
4. From the substrate of step 2: Glycine + Tetrahydrofolate => Ammonia + 5,10-Methylenetetrahydrofolate. Glycine + Tetrahydrofolate + NAD+ <=> 5,10-Methylenetetrahydrofolate + Ammonia + CO2 + NADH + H+ (R01221, EC 1.4.1.27). Catalysed by glycine cleavage system P protein (glycine dehydrogenase) subunit 1: gcvP2; glycine cleavage system P protein (glycine dehydrogenase) subunit 2: gcvP1; dihydrolipoyl dehydrogenase: lpdA-1; glycine cleavage system T protein (aminomethyltransferase): gcvT; glycine cleavage system H protein: gcvH (DSOUD_2455).

Threonine biosynthesis, aspartate => homoserine => threonine (module M00018, partly present):
1. L-Aspartate => 4-Phospho-L-aspartate. ATP + L-Aspartate <=> ADP + 4-Phospho-L-aspartate (R00480, EC 2.7.2.4). Catalysed by aspartate kinase: DSOUD_2789.
2. 4-Phospho-L-aspartate => L-Aspartate 4-semialdehyde. L-Aspartate 4-semialdehyde + Orthophosphate + NADP+ <=> 4-Phospho-L-aspartate + NADPH + H+ (R02291, EC 1.2.1.11). Catalysed by aspartate-semialdehyde dehydrogenase: asd (DSOUD_0788), DSOUD_1351.
3. L-Aspartate 4-semialdehyde <=> L-Homoserine. L-Homoserine + NAD+ <=> L-Aspartate 4-semialdehyde + NADH + H+ (R01773, EC 1.1.1.3). Catalysed by homoserine dehydrogenase: hom (DSOUD_2019). Alternatively: L-Homoserine + NADP+ <=> L-Aspartate 4-semialdehyde + NADPH + H+ (R01775, EC 1.1.1.3). Catalysed by homoserine dehydrogenase: hom.
4. L-Homoserine => O-Phospho-L-homoserine. Reaction R01771. No gene is listed for this step.
5. O-Phospho-L-homoserine => L-Threonine. O-Phospho-L-homoserine + H2O <=> L-Threonine + Orthophosphate (R01466, EC 4.2.3.1). Catalysed by threonine synthase: thrC (DSOUD_2062).

Serine biosynthesis, glycerate-3P => serine (module M00020, partly present):
1. 3-Phospho-D-glycerate <=> 3-Phosphonooxypyruvate. 3-Phospho-D-glycerate + NAD+ <=> 3-Phosphonooxypyruvate + NADH + H+ (R01513, EC 1.1.1.95). Catalysed by D-3-phosphoglycerate dehydrogenase / 2-oxoglutarate reductase: serA (DSOUD_0015), DSOUD_3398.
2. 3-Phosphonooxypyruvate <=> O-Phospho-L-serine. Reaction R04173. No gene is listed for this step.
3. O-Phospho-L-serine => L-Serine. O-Phospho-L-serine + H2O <=> L-Serine + Orthophosphate (R00582, EC 3.1.3.3). Catalysed by phosphoserine phosphatase: DSOUD_2493.

Further reactions:
  Glycine <=> L-Serine. 5,10-Methylenetetrahydrofolate + Glycine + H2O <=> Tetrahydrofolate + L-Serine (R00945, EC 2.1.2.1). Catalysed by glycine hydroxymethyltransferase: glyA (DSOUD_2028).
  L-Serine => Pyruvate. L-Serine <=> Pyruvate + Ammonia (R00220, EC 4.3.1.19). Catalysed by threonine dehydratase: DSOUD_2214, tdcB (DSOUD_3566).
  L-Allothreonine => L-2-Amino-3-oxobutanoic acid. L-Allothreonine + NADP+ <=> L-2-Amino-3-oxobutanoic acid + NADPH + H+ (R10851, EC 1.1.1.381). Catalysed by 3-hydroxy acid dehydrogenase / malonic semialdehyde reductase: DSOUD_3422.
  L-Threonine => 2-Oxobutanoate. L-Threonine <=> 2-Oxobutanoate + Ammonia (R00996, EC 4.3.1.19). Catalysed by threonine dehydratase: DSOUD_2214, tdcB.
  L-Serine => Phosphatidylserine. CDP-diacylglycerol + L-Serine <=> CMP + Phosphatidylserine (R01800, EC 2.7.8.8). Catalysed by CDP-diacylglycerol---serine O-phosphatidyltransferase: DSOUD_1004, pssA (DSOUD_1343).
  L-Serine => L-Tryptophan. L-Serine + Indoleglycerol phosphate <=> L-Tryptophan + D-Glyceraldehyde 3-phosphate + H2O (R02722, EC 4.2.1.20). Catalysed by tryptophan synthase alpha chain: trpA (DSOUD_2812); tryptophan synthase beta chain: trpB1 (DSOUD_2815); tryptophan synthase beta chain: trpB2 (DSOUD_2817).
  D-Glycerate <=> Hydroxypyruvate. D-Glycerate + NAD+ <=> Hydroxypyruvate + NADH + H+ (R01388, EC 1.1.1.29). Catalysed by glycerate dehydrogenase: hprA (DSOUD_0819).
  2-Phospho-D-glycerate <=> 3-Phospho-D-glycerate (R01518, EC 5.4.2.12). Catalysed by 2,3-bisphosphoglycerate-independent phosphoglycerate mutase: gpmI (DSOUD_0492); 2,3-bisphosphoglycerate-independent phosphoglycerate mutase: DSOUD_1744.

Modules complete in this genome:
  Glycine cleavage system (M00621)
